Other types of O-glycan biosynthesis - Leucobacter insecticola
KEGG pathway lins00514
Organism: Leucobacter insecticola (Prokaryotes > Bacteria > Actinomycetota > Leucobacter)
Derived from the reference map by orthology, which does not show that the pathway is active here.
Class: Metabolism > Glycan biosynthesis and metabolism

O-linked glycosylation is the attachment of monosaccharides to the hydroxyl groups of amino acids, mostly serine and threonine, and is found in eukaryotes, archaea and bacteria. O-glycans exhibit diverse types of modifications where the innermost monosaccharide is N-acetylgalactosamine (map00512), mannose in mammals (map00515), and others (this map) including N-acetylglucosamine, fucose, glucose, galactose, mannose in yeast and arabinose in plants.

Reactions
- Dolichyl phosphate D-mannose + [Protein]-L-serine <=> Dolichyl phosphate + G13027 (R07620, EC 2.4.1.109). Catalysed by dolichyl-phosphate-mannose-protein mannosyltransferase: G7067_04955.
